L-histidine degradation into L-glutamate in Cupriavidus alkaliphilus

Class: Amino-acid degradation. Proteins placed by automatic annotation (unreviewed entries).

Sub-pathway: N-formimidoyl-L-glutamate from L-histidine
Step 1 of 3: histidine ammonia-lyase (EC 4.3.1.3). Genes: hutH (FHX61_000272, A0A7W4U1J6)
  L-histidine = trans-urocanate + NH4(+) [RHEA:21232]
Step 2 of 3: urocanate hydratase (EC 4.2.1.49). Genes: hutU (FHX61_000273, A0A7W4V5X5), hutU (FHX61_003260, A0A7W4YSM4)
  4-imidazolone-5-propanoate = trans-urocanate + H2O [RHEA:13101]
Step 3 of 3: imidazolonepropionase (EC 3.5.2.7). Genes: hutI (FHX61_000275, A0A7W4V636)
  4-imidazolone-5-propanoate + H2O = N-formimidoyl-L-glutamate [RHEA:23660]

Sub-pathway: L-glutamate from N-formimidoyl-L-glutamate (hydrolase route)
Step 1 of 1: formimidoylglutamase (EC 3.5.3.8). Genes: hutG (FHX61_003262, A0A7W4YS30), hutG (FHX61_004952, A0A7W4YTL2)
  N-formimidoyl-L-glutamate + H2O = formamide + L-glutamate [RHEA:22492]
